Organism: Vandammella animalimorsus. Proteins placed by automatic annotation (unreviewed entries).

Sub-pathway: (R)-lactate from methylglyoxal
Step 1 of 2: lactoylglutathione lyase (EC 4.4.1.5). Genes: gloA (CK625_03240, A0A2A2AP11)
  (R)-S-lactoylglutathione = methylglyoxal + glutathione [RHEA:19069]
Step 2 of 2: hydroxyacylglutathione hydrolase (EC 3.1.2.6). Genes: gloB (CK625_12840, A0A2A2A9R7)
  an S-(2-hydroxyacyl)glutathione + H2O = a 2-hydroxy carboxylate + glutathione + H(+) [RHEA:21864]

Pathway: methylglyoxal degradation (secondary metabolite metabolism) in Vandammella animalimorsus.
